Exchange and demand reactions in Saccharomonospora xinjiangensis XJ 54
Subsystem of EMBL GEMs Saccharomonospora xinjiangensis XJ 54, a genome-scale metabolic model of Saccharomonospora xinjiangensis XJ 54. It holds 140 reactions.

Boundary reactions, extracellular space, both ways: (S)-Propane-1,2-diol; D-Glucose; H2O; H+; 2-Phosphoglycolate; L-Leucine; 4-Hydroxybenzoate; L-Alanine; Chloride; Dextrin; Starch; L-Arabinose; L Arabinitol; Acetaldehyde; Acetate; Choline; N-Acetylneuraminate; Phosphate; R Acetoin; Acetyl-cystine-bimane; Ammonium; Adenine; Agmatine; 2-Oxoglutarate; L-Malate; D-Alanyl-D-alanine; L-Asparagine; L-Cysteine; D-Alanine; L-Glutamine; Glycine; L-Threonine; L-Arginine; Cys-Gly; Maltose; Fe3+; L-Lysine; Ornithine; L-Aspartate; Arsenite; Arsenate; Potassium; L-Proline; Methanol; Bimane; Butanesulfonate; Butyrate (n-C4:0); Benzaldehyde; Benzoate; Calcium; Cellulose (n=6 repeating units); Citrate; Magnesium; Mn2+; Co2+; Zinc; Succinate; Formate; Oxalate; CO2; Carbon monoxide; Cu2+; Cu+; O2; L-Glutamate; Diacetyl; Decanoate (n-C10:0); 2-Dehydro-3-deoxy-D-gluconate; D-Lactate; D-Serine; Ethanolamine; Ethanol; H2; Fe2+; Enterochelin; Fumarate; Sn-Glycero-3-phosphoethanolamine; D-Galactose; Reduced glutathione; D-Gluconate; D Gluconate; D-Glucuronate; Beta-1,3/1,4-glucan (Barley, n=6, Glc beta1->3,4 Glc); Beta-1,3/1,4-glucan (Barley, n=4, Glc beta1->3,4 Glc); D-Glyceraldehyde; Glycine betaine; Glycogen; Glycerol; Guanine; Hydrogen sulfide; Protoheme; 4-Hydroxyphenylacetate; Hypoxanthine; Isobutyrate; L-Isoleucine; Myo-Inositol; Lactose; L-Lactate; Laminaribiose; D-Malate; Maltoheptaose; Maltotetraose; Melibiose; L-Methionine; Molybdate; Methanesulfonate; Nitrite; Nitrate; Nitric oxide; Undecaprenyl diphosphate galactose-rhamnose-mannose-abequose-acetyl; Octanoate (n-C8:0); Phenylacetic acid; Phthiocerol dimycocerosate A (Mtb); (R)-Pantothenate; Propionate (n-C3:0); 1-Propanol; Pyruvate; Sulfate; L-Valine; Raffinose; Spermidine; Urea; D-Ribose; Salmochelin-S4; D-Sorbitol; Shikimate; Sulfur; D-tartrate; L-tartrate; Toluene; Trehalose; Uracil; Xanthosine; Xylan (4 backbone units, 1 glcur side chain); Xylotriose; D-Xylose; Xylobiose.
Boundary reactions, cytosol, leaves the system: 4-Hydroxy-benzyl alcohol; Bis-molybdopterin guanine dinucleotide; Siroheme.